A KEGG organism pathway
Organism: Pandoraea sputorum (Prokaryotes > Bacteria > Betaproteobacteria > Pandoraea)
Derived from the reference map by orthology, which does not show that the pathway is active here.
Only part of this genome's gene assignments is listed here.

[Reactions]
* Acetyl-CoA <=> Acetyl phosphate. Acetyl-CoA + Orthophosphate <=> CoA + Acetyl phosphate (R00230, EC 2.3.1.8). Catalysed by phosphate acetyltransferase: NA29_08155.
* Sulfoacetaldehyde => Acetyl phosphate + Sulfite. Sulfoacetaldehyde + Orthophosphate <=> Acetyl phosphate + Sulfite (R05651, EC 2.3.3.15). Catalysed by sulfoacetaldehyde acetyltransferase: NA29_08160.
* Sulfoacetate => Sulfoacetyl-CoA. Sulfoacetate + CoA + ATP <=> Sulfoacetyl-CoA + AMP + Diphosphate (R13030, EC 6.2.1.-). Catalysed by sulfoacetate-CoA ligase: NA29_22755.
* Sulfoacetyl-CoA => Sulfoacetaldehyde. Sulfoacetaldehyde + CoA + NADP+ <=> Sulfoacetyl-CoA + NADPH + H+ (R09557, EC 1.2.1.81). Catalysed by sulfoacetaldehyde dehydrogenase: NA29_22760.
* L-Glutamate => 2-Oxoglutarate. L-Glutamate + NAD+ + H2O <=> 2-Oxoglutarate + Ammonia + NADH + H+ (R00243, EC 1.4.1.2). Catalysed by glutamate dehydrogenase: NA29_11200.
* Taurine => Sulfoacetaldehyde. Taurine + H2O + 2 Ferricytochrome c <=> Sulfoacetaldehyde + Ammonia + 2 Ferrocytochrome c + 2 H+ (R01685, EC 1.4.2.-). Catalysed by taurine dehydrogenase small subunit: NA29_08165; taurine dehydrogenase large subunit: NA29_08170.
* Taurine => 5-L-Glutamyl-taurine. (5-L-Glutamyl)-peptide + Taurine <=> Peptide + 5-L-Glutamyl-taurine (R01687, EC 2.3.2.2). Catalysed by gamma-glutamyltranspeptidase / glutathione hydrolase: NA29_23020, NA29_23095.
* L-Alanine <=> Pyruvate. L-Alanine + NAD+ + H2O <=> Pyruvate + Ammonia + NADH + H+ (R00396, EC 1.4.1.1). Catalysed by alanine dehydrogenase: NA29_19910.

This pathway is Taurine and hypotaurine metabolism - Pandoraea sputorum.
KEGG pathway pspu00430
Class: Metabolism > Metabolism of other amino acids
